# Protein modification > phosphorylation > protein serine/threonine phosphatase superfamily > PPP Fe-Zn-dependent phosphatase families > PP6-class phosphatase

Organism: Populus trichocarpa
Source: MapMan bin assignment (PLAZA 5.0)

Genes assigned to this bin (2):
- LOC7455513 (phytochrome-associated serine/threonine-protein phosphatase)
- LOC7490606 (phytochrome-associated serine/threonine-protein phosphatase)

Identifier: 18.4.25.1.5
Parent bin: Protein modification > phosphorylation > protein serine/threonine phosphatase superfamily > PPP Fe-Zn-dependent phosphatase families
